Pathway: Nucleocytoplasmic transport - Apis cerana (Asiatic honeybee)
KEGG pathway acer03013
Organism: Apis cerana (Asiatic honeybee) (Eukaryotes > Animals > Insects > Hymenoptera)
Projected from a reference pathway through KEGG orthologs, so not all of it need apply to this organism.
Class: Genetic Information Processing > Translation

[Genes]
- 108003819: aladin-like [K14320]
- Gle1 (108000034): nucleoporin GLE1 isoform X1 [K18723]
- Dbp80 (108000511): DEAD-box helicase Dbp80 isoform X1 [K18655; EC 5.6.2.7]
- Rae1 (107996542): mRNA export factor [K14298]
- Nup98-96 (107995717): nuclear pore complex protein Nup98-Nup96 isoform X1 [K14297]
- 108000470: serine-rich adhesin for platelets isoform X1 [K14297]
- Nup214 (107997107): nuclear pore complex protein Nup214 [K14317]
- mbo (107997468): nuclear pore complex protein Nup88 [K14318]
- 107999524: E3 SUMO-protein ligase RanBP2 isoform X1 [K12172; EC 2.3.2.-]
- RanGAP (107999319): ran GTPase-activating protein 1 isoform X1 [K14319]
- 107995062: SUMO-conjugating enzyme UBC9-B [K10577]
- 107998254: small ubiquitin-related modifier [K12160]
- Sumo (107999246): small ubiquitin-related modifier 3 [K12160]
- Nup160 (107996451): nuclear pore complex protein Nup160 homolog [K14303]
- Nup75 (107992726): nuclear pore complex protein Nup85 [K14304]
- Sec13 (107997663): protein SEC13 homolog [K14004]
- Nup107 (108003543): nuclear pore complex protein Nup107 [K14301]
- Nup133 (107995977): nuclear pore complex protein Nup133 [K14300]
- Nup44A (107996530): nucleoporin SEH1 isoform X1 [K14299]
- 107996269: nucleoporin Nup43 [K14305]
- Nup37 (107997732): nucleoporin Nup37 [K14302]
- Elys (108001720): protein ELYS isoform X1 [K25129]
- Nup62 (108001788): nuclear pore glycoprotein p62 isoform X1 [K14306]
- Nup58 (108003369): nucleoporin p58/p45 isoform X1 [K14307]
- Nup54 (107997096): nuclear pore complex protein Nup54-like isoform X1 [K14308]
- Nup205 (107995929): nuclear pore complex protein Nup205 isoform X1 [K14310]
- Nup188 (108003558): nucleoporin NUP188 homolog [K14311]
- Nup154 (108001844): nuclear pore complex protein Nup154 isoform X1 [K14312]
- 107995113: nuclear pore complex protein Nup93-like [K14309]
- 108001725: nucleoporin Nup35 [K14313]
- Ndc1 (107999036): nucleoporin NDC1 [K14315]
- Gp210 (108002159): nuclear pore membrane glycoprotein 210 [K14314]
- Kr-h2 (108002894): Krueppel homolog 2 isoform X1 [K20724]
- Mgtor (107992442): nucleoprotein TPR isoform X2 [K09291]
- Nup50 (107992971): nuclear pore complex protein Nup50 isoform X1 [K14295]
- 107998576: nuclear pore complex protein Nup153 isoform X1 [K14296]
- Pen (107995524): importin subunit alpha [K15043]
- Kap-alpha3 (107994941): importin subunit alpha-3 [K23583]
- Kap-alpha1 (107995229): importin subunit alpha-7 [K15042]
- Fs(2)Ket (108000192): importin subunit beta-1 isoform X1 [K14293]
- Tnpo (107994480): transportin-1 isoform X1 [K18752]
- Tnpo-SR (107996131): transportin-3 [K15436]
- 107999436: importin-4 [K20221]
- Karybeta3 (108003321): importin-5 [K20222]
- msk (108004265): importin-7 [K20223]
- Ipo9 (107992491): importin-9 isoform X1 [K20224]
- Impbeta11 (107992850): importin-11 isoform X1 [K25201]
- cdm (108001713): importin-13 [K25202]
- Snup (108003206): snurportin-1 isoform X1 [K13151]
- emb (107994017): exportin-1 [K14290]
- Cse1 (107999183): exportin-2 [K18423]
- 107999572: exportin-4 [K25203]
- Ranbp21 (107997728): exportin-5 [K14289]
- ebo (107999133): exportin-6 isoform X1 [K25204]
- Ranbp16 (107996353): exportin-7 isoform X1 [K18460]
- Ran (107995624): GTP-binding nuclear protein Ran [K07936]
- EF1a-F2 (108003308): elongation factor 1-alpha [K03231]
- Ef-1a-f1 (108003711): elongation factor 1-alpha [K03231]
- Phax (108002022): LOW QUALITY PROTEIN: septin and tuftelin-interacting protein 1 homolog [K14291]
- Cbp80 (107995853): nuclear cap-binding protein subunit 1 [K12882]
- Cbp20 (107999159): nuclear cap-binding protein subunit 2 [K12883]
- Nmd3 (107999962): 60S ribosomal export protein NMD3 [K07562]
- tsu (108004456): RNA-binding protein 8A [K12876]
- mago (107997264): protein mago nashi homolog [K12877]
- btz (108002187): protein CASC3 isoform X1 [K14323]
- 107994354: eukaryotic initiation factor 4A-III [K13025; EC 5.6.2.7]
- Bin1 (107992569): histone deacetylase complex subunit SAP18 [K14324]
- 107995060: RNA-binding protein with serine-rich domain 1 [K14325]
- Pnn (107993117): pinin [K13114]
- Ref1 (107996690): THO complex subunit 4 [K12881]
- Upf1 (107995912): regulator of nonsense transcripts 1 [K14326; EC 5.6.2.5, 5.6.2.3]
- Upf2 (107997535): regulator of nonsense transcripts 2 [K14327]
- Upf3 (107993019): regulator of nonsense transcripts 3A [K14328]
- 108003599: nuclear RNA export factor 1 [K14284]
- 108003875: nuclear RNA export factor 1-like [K14284]
- 108000413: nuclear RNA export factor 2-like [K14284]
- Nxt1 (107992645): NTF2-related export protein isoform X2 [K14285]
- Hel25E (107992644): ATP-dependent RNA helicase WM6 [K12812; EC 5.6.2.7]
- Srrm1 (108004243): serine/arginine repetitive matrix protein 1 isoform X1 [K13171]
- Pym (107998789): partner of Y14 and mago [K14294]
- Hpr1 (107997774): THO complex subunit 1 isoform X1 [K12878]
- tho2 (107996379): THO complex subunit 2 [K12879]
- thoc5 (107999951): THO complex subunit 5 homolog [K13174]
- 107997304: THO complex subunit 6 homolog [K13175]
- thoc7 (107997320): THO complex subunit 7 homolog isoform X1 [K13176]
- tex (107994076): THO complex subunit 3 [K12880]
